# Arabinogalactan biosynthesis - Mycobacterium - Streptomyces antimycoticus
KEGG pathway sant00572
Organism: Streptomyces antimycoticus (Prokaryotes > Bacteria > Actinomycetota > Streptomyces)
Projected from a reference pathway through KEGG orthologs, so not all of it need apply to this organism.
Only part of this genome's gene assignments is listed here.
Class: Metabolism > Glycan biosynthesis and metabolism

Reactions
* Decaprenol phosphate + UDP-N-acetyl-D-glucosamine => GlcNAc-pyrophosphoryldecaprenol. UDP-N-acetyl-D-glucosamine + Decaprenol phosphate <=> UMP + GlcNAc-pyrophosphoryldecaprenol (R12075, EC 2.7.8.35). Catalysed by UDP-GlcNAc:undecaprenyl-phosphate/decaprenyl-phosphate GlcNAc-1-phosphate transferase: QR300_14935.
